Pathway: Carotenoid biosynthesis - Photorhabdus luminescens
KEGG pathway plui00906
Organism: Photorhabdus luminescens (Prokaryotes > Bacteria > Enterobacteria > Photorhabdus)
The steps and any description are KEGG's general ones. This genome's genes are matched to them by orthology.
Class: Metabolism > Metabolism of terpenoids and polyketides

Lycopene biosynthesis, geranylgeranyl-PP => lycopene (module M00097, complete in this genome)
1) Geranylgeranyl diphosphate => Prephytoene diphosphate. 2 Geranylgeranyl diphosphate <=> Diphosphate + Prephytoene diphosphate (R02065, EC 2.5.1.32). Catalysed by 15-cis-phytoene synthase: CE143_02655.
2) Prephytoene diphosphate => 15-cis-Phytoene. Prephytoene diphosphate <=> Diphosphate + 15-cis-Phytoene (R04218, EC 2.5.1.32). Catalysed by 15-cis-phytoene synthase: CE143_02655.
3) 15-cis-Phytoene => 15,9'-dicis-Phytofluene. Reaction R09653. No gene is listed for this step.
4) 15,9'-dicis-Phytofluene => 9,15,9'-tricis-zeta-Carotene. Reaction R09654. No gene is listed for this step.
5) 9,15,9'-tricis-zeta-Carotene => 9,9'-dicis-zeta-Carotene. Reaction R09655. No gene is listed for this step.
6) 9,9'-dicis-zeta-Carotene => 7,9,9'-tricis-Neurosporene. Reaction R09656. No gene is listed for this step.
7) 7,9,9'-tricis-Neurosporene => 7,9,7',9'-tetracis-Lycopene. Reaction R09658. No gene is listed for this step.
8) 7,9,7',9'-tetracis-Lycopene => Lycopene. Reaction R07512. No gene is listed for this step.
9) From the product of step 2: 15-cis-Phytoene => all-trans-Phytofluene. 15-cis-Phytoene + Acceptor <=> all-trans-Phytofluene + Reduced acceptor (R09692, EC 1.3.99.28, 1.3.99.29, 1.3.99.31). Catalysed by phytoene desaturase: CE143_02660.
10) all-trans-Phytofluene => all-trans-zeta-Carotene. all-trans-Phytofluene + Acceptor <=> all-trans-zeta-Carotene + Reduced acceptor (R04787, EC 1.3.99.28, 1.3.99.29, 1.3.99.31). Catalysed by phytoene desaturase: CE143_02660.
11) all-trans-zeta-Carotene => all-trans-Neurosporene. all-trans-zeta-Carotene + Reduced acceptor + Oxygen <=> all-trans-Neurosporene + 2 H2O + Acceptor (R04798, EC 1.3.99.26, 1.3.99.28, 1.3.99.31). Catalysed by phytoene desaturase: CE143_02660.
12) all-trans-Neurosporene => Lycopene. all-trans-Neurosporene + Reduced acceptor + Oxygen <=> Lycopene + Acceptor + 2 H2O (R04800, EC 1.3.99.26, 1.3.99.31). Catalysed by phytoene desaturase: CE143_02660.

Zeaxanthin biosynthesis, lycopene => beta-carotene => zeaxanthin (module M01045, partly present)
1) Lycopene <=> gamma-Carotene (R05341, EC 5.5.1.19). Catalysed by lycopene beta-cyclase: crtY (CE143_02665).
2) gamma-Carotene <=> beta-Carotene (R03824, EC 5.5.1.19). Catalysed by lycopene beta-cyclase: crtY.
3) beta-Carotene => beta-Cryptoxanthin. Reaction R07558. No gene is listed for this step.
4) beta-Cryptoxanthin => Zeaxanthin. Reaction R07559. No gene is listed for this step.

Further reactions
* delta-Carotene <=> alpha-Carotene (R06962, EC 5.5.1.19). Catalysed by lycopene beta-cyclase: crtY.
* Prephytoene diphosphate => 15-cis-Phytoene. Prephytoene diphosphate <=> all-trans-Phytoene + Diphosphate (R07270, EC 2.5.1.32). Catalysed by 15-cis-phytoene synthase: CE143_02655.
* all-trans-Neurosporene <=> beta-Zeacarotene (R04801, EC 5.5.1.19). Catalysed by lycopene beta-cyclase: crtY.
* beta-Zeacarotene <=> 7,8-Dihydro-beta-carotene (R07856, EC 5.5.1.19). Catalysed by lycopene beta-cyclase: crtY.

Modules complete in this genome
* Lycopene biosynthesis, geranylgeranyl-PP => lycopene (M00097)
